Organism: Salicibibacter cibi. Proteins placed by automatic annotation (unreviewed entries).

Sub-pathway: L-glutamate from L-proline
Step 1 of 2: proline dehydrogenase (EC 1.5.5.2). Genes: HUG20_06640 (A0A7T7CH63)
  L-proline + a quinone = (S)-1-pyrroline-5-carboxylate + a quinol + H(+) [RHEA:23784]

Pathway: L-proline degradation into L-glutamate (amino-acid degradation) in Salicibibacter cibi.
